DTMP biosynthesis via salvage pathway in Thalassotalea algicola

Class: Pyrimidine metabolism. Proteins placed by automatic annotation (unreviewed entries).

Sub-pathway: dTMP from thymine
Step 1 of 2: thymidine phosphorylase (EC 2.4.2.4); pyrimidine-nucleoside phosphorylase (EC 2.4.2.2). Genes: deoA (HII17_08250, A0A7Y0Q7Z4)
  thymidine + phosphate = 2-deoxy-alpha-D-ribose 1-phosphate + thymine [RHEA:16037]
